EMBL GEMs Paraoerskovia marina DSM 21750: Polyprenyl Metabolism
Organism: Paraoerskovia marina DSM 21750
5 reactions and 2 genes.
The model file names no subsystems; reactions are grouped by the subsystem or pathway that their identifiers have in BiGG, VMH, KEGG or MetaCyc, so a group may be only a fragment of its pathway.

- Farnesyl diphosphate + 7 Isopentenyl diphosphate => 7 Diphosphate + (E,E,E,E,E,E,E,Z,Z) Decaprenyl diphosphate in the cytosol. DCPDPS, no gene assigned.
- Isopentenyl diphosphate + (E,E,E,E,E,E,E,Z,Z) Decaprenyl diphosphate => Diphosphate + Undecaprenyl diphosphate in the cytosol. UDPDPS2, encoded by WP_029253670.1.
- Farnesyl diphosphate + 7 Isopentenyl diphosphate => 7 Diphosphate + All trans Decaprenyl diphosphate in the cytosol. Decaprenyl synthase (EC 2.5.1.91), no gene assigned.
- Isopentenyl diphosphate + All trans Decaprenyl diphosphate => Diphosphate + Undecaprenyl diphosphate in the cytosol. Undecaprenyl-diphosphate synthase, encoded by WP_029253670.1.
- 2-C-methyl-D-erythritol 2,4-cyclodiphosphate + H+ => 1-hydroxy-2-methyl-2-(E)-butenyl 4-diphosphate + H2O in the cytosol. 2C-methyl-D-erythritol 2,4 cyclodiphosphate dehydratase, encoded by WP_029252568.1.

Genes: WP_029252568.1, WP_029253670.1